Methylglyoxal degradation in Athelia psychrophila

Class: Secondary metabolite metabolism. Proteins placed by automatic annotation (unreviewed entries).

Sub-pathway: (R)-lactate from methylglyoxal
Step 1 of 2: lactoylglutathione lyase (EC 4.4.1.5). Genes: FIBSPDRAFT_846309 (A0A166WXC3)
  (R)-S-lactoylglutathione = methylglyoxal + glutathione [RHEA:19069]
Step 2 of 2: hydroxyacylglutathione hydrolase (EC 3.1.2.6). Genes: FIBSPDRAFT_910155 (A0A166M2T9)
  an S-(2-hydroxyacyl)glutathione + H2O = a 2-hydroxy carboxylate + glutathione + H(+) [RHEA:21864]
